L-phenylalanine biosynthesis in Muribacter muris

Class: Amino-acid biosynthesis. Proteins placed by automatic annotation (unreviewed entries).

Sub-pathway: phenylpyruvate from prephenate
Step 1 of 1: prephenate dehydratase (EC 4.2.1.51); chorismate mutase (EC 5.4.99.5). Genes: pheA (RO21_05900, A0A0J5P5J1)
  prephenate + H(+) = 3-phenylpyruvate + CO2 + H2O [RHEA:21648]
  chorismate = prephenate [RHEA:13897]
